ecHepG2 (ecModels, ecHepG2): Phenylalanine, tyrosine and tryptophan biosynthesis (part 1 of 2)
Organism: Homo sapiens
260 reactions and 65 genes.

1. (No1)
   O2 [cytosol] + phenylalanine [cytosol] + tetrahydrobiopterin [cytosol] + 4.2215e-05 prot_P00439 [extracellular] -> dihydrobiopterin [cytosol] + H2O [cytosol] + tyrosine [cytosol]
   Genes: PAH

2. (arm)
   AKG + tyrosine -> pmet_HMR_6768  (cytosol)
   Genes: GOT1 or GOT2 or TAT

3. (No1)
   8.6266e-07 prot_P17174 [extracellular] + pmet_HMR_6768 [cytosol] -> 4-hydroxyphenylpyruvate [cytosol] + glutamate [cytosol]
   Genes: GOT1

4. (R)-4-Hydroxyphenyllactate Dehydrogenase, EC 1.1.1.222, 1.1.1.237
   4-hydroxyphenylpyruvate + H+ + NADH -> 4-hydroxyphenyllactate + NAD+  (cytosol)

5. HMR_6783
   4-hydroxyphenyllactate + H2O -> 4-coumarate + 4 H+  (cytosol)

6. HMR_6784, EC 6.2.1.12
   4-coumarate + ATP + CoA -> 4-coumaroyl-CoA + AMP + PPi  (cytosol)

7. HMR 6785
   4-coumaroyl-CoA + CoA + H2O + NAD+ -> 4-hydroxybenzoyl-CoA + acetyl-CoA + H+ + NADH  (cytosol)

8. 4-Hydroxybenzoyl Coenzyme A Hydrolase, EC 3.1.2.23
   4-hydroxybenzoyl-CoA + H2O -> 4-hydroxybenzoate + CoA  (cytosol)

9. (No1)
   4-hydroxyphenylpyruvate [cytosol] + O2 [cytosol] + 0.00012626 prot_P32754 [extracellular] -> CO2 [cytosol] + homogentisate [cytosol]
   Genes: HPD

10. (No1)
   homogentisate [cytosol] + O2 [cytosol] + 4.32e-06 prot_Q93099 [extracellular] -> 4-maleylacetoacetate [cytosol]
   Genes: HGD

11. (No1)
   4-maleylacetoacetate [cytosol] + 5.9866e-07 prot_O43708 [extracellular] -> fumarylacetoacetate [cytosol]
   Genes: GSTZ1

12. (No1)
   fumarylacetoacetate [cytosol] + H2O [cytosol] + 1.2889e-07 prot_P16930 [extracellular] -> acetoacetate [cytosol] + fumarate [cytosol]
   Genes: FAH

13. (arm)
   4-hydroxy-2-quinolinecarboxylic acid + glutamate + H2O -> pmet_HMR_4222  (cytosol)
   Genes: AADAT or KYAT3 or KYAT1

14. (No1)
   6.3131e-07 prot_Q8N5Z0 [extracellular] + pmet_HMR_4222 [cytosol] -> AKG [cytosol] + kynurenine [cytosol]
   Genes: AADAT

15. (arm)
   3-hydroxy-L-kynurenine + AKG -> pmet_HMR_4244  (cytosol)
   Genes: AADAT or KYAT3 or KYAT1

16. (No1)
   6.3131e-07 prot_Q8N5Z0 [extracellular] + pmet_HMR_4244 [cytosol] -> 4-(2-amino-3-hydroxyphenyl)-2,4-dioxobutanoate [cytosol] + glutamate [cytosol]
   Genes: AADAT

17. (reversible) (arm)
   glutamate + H2O + xanthurenate -> pmet_HMR_4246_REV  (cytosol)
   Genes: AADAT or KYAT3 or KYAT1

18. (reversible) (No1)
   6.3131e-07 prot_Q8N5Z0 [extracellular] + pmet_HMR_4246_REV [cytosol] -> 3-hydroxy-L-kynurenine [cytosol] + AKG [cytosol]
   Genes: AADAT

19. (No1)
   3-hydroxy-L-kynurenine [cytosol] + H2O [cytosol] + 7.9365e-05 prot_Q16719 [extracellular] -> 3-hydroxyanthranilate [cytosol] + alanine [cytosol]
   Genes: KYNU

20. (arm)
   3-hydroxy-L-kynurenine + AKG -> pmet_HMR_4246  (cytosol)
   Genes: AADAT or KYAT3 or KYAT1

21. (No1)
   6.3131e-07 prot_Q8N5Z0 [extracellular] + pmet_HMR_4246 [cytosol] -> glutamate [cytosol] + H2O [cytosol] + xanthurenate [cytosol]
   Genes: AADAT

22. (No2)
   2.2474e-07 prot_Q6YP21 [extracellular] + pmet_HMR_4246 [cytosol] -> glutamate [cytosol] + H2O [cytosol] + xanthurenate [cytosol]
   Genes: KYAT3

23. (No3)
   6.3131e-07 prot_Q16773 [extracellular] + pmet_HMR_4246 [cytosol] -> glutamate [cytosol] + H2O [cytosol] + xanthurenate [cytosol]
   Genes: KYAT1

24. (reversible) (arm)
   AKG + kynurenine -> pmet_HMR_4222_REV  (cytosol)
   Genes: AADAT or KYAT3 or KYAT1

25. (reversible) (No1)
   6.3131e-07 prot_Q8N5Z0 [extracellular] + pmet_HMR_4222_REV [cytosol] -> 4-hydroxy-2-quinolinecarboxylic acid [cytosol] + glutamate [cytosol] + H2O [cytosol]
   Genes: AADAT

26. (reversible) (No2)
   6.3131e-07 prot_Q6YP21 [extracellular] + pmet_HMR_4222_REV [cytosol] -> 4-hydroxy-2-quinolinecarboxylic acid [cytosol] + glutamate [cytosol] + H2O [cytosol]
   Genes: KYAT3

27. (reversible) (No3)
   6.3131e-07 prot_Q16773 [extracellular] + pmet_HMR_4222_REV [cytosol] -> 4-hydroxy-2-quinolinecarboxylic acid [cytosol] + glutamate [cytosol] + H2O [cytosol]
   Genes: KYAT1

28. (reversible) (No2)
   2.2474e-07 prot_Q6YP21 [extracellular] + pmet_HMR_4246_REV [cytosol] -> 3-hydroxy-L-kynurenine [cytosol] + AKG [cytosol]
   Genes: KYAT3

29. (reversible) (No3)
   6.3131e-07 prot_Q16773 [extracellular] + pmet_HMR_4246_REV [cytosol] -> 3-hydroxy-L-kynurenine [cytosol] + AKG [cytosol]
   Genes: KYAT1

30. (No2)
   2.2474e-07 prot_Q6YP21 [extracellular] + pmet_HMR_4244 [cytosol] -> 4-(2-amino-3-hydroxyphenyl)-2,4-dioxobutanoate [cytosol] + glutamate [cytosol]
   Genes: KYAT3

31. (No3)
   6.3131e-07 prot_Q16773 [extracellular] + pmet_HMR_4244 [cytosol] -> 4-(2-amino-3-hydroxyphenyl)-2,4-dioxobutanoate [cytosol] + glutamate [cytosol]
   Genes: KYAT1

32. (No2)
   2.2474e-07 prot_Q6YP21 [extracellular] + pmet_HMR_4222 [cytosol] -> AKG [cytosol] + kynurenine [cytosol]
   Genes: KYAT3

33. (No3)
   6.3131e-07 prot_Q16773 [extracellular] + pmet_HMR_4222 [cytosol] -> AKG [cytosol] + kynurenine [cytosol]
   Genes: KYAT1

34. (No2)
   6.3131e-07 prot_P00505 [extracellular] + pmet_HMR_6768 [cytosol] -> 4-hydroxyphenylpyruvate [cytosol] + glutamate [cytosol]
   Genes: GOT2

35. (No3)
   3.3467e-06 prot_P17735 [extracellular] + pmet_HMR_6768 [cytosol] -> 4-hydroxyphenylpyruvate [cytosol] + glutamate [cytosol]
   Genes: TAT

36. (No1)
   tyrosine [cytosol] + 0.00011201 prot_P20711 [extracellular] -> CO2 [cytosol] + tyramine [cytosol]
   Genes: DDC

37. (arm)
   SAM + tyramine -> pmet_HMR_6788  (cytosol)
   Genes: COMT or LRRC51

38. (No1)
   0.00028058 prot_P21964 [extracellular] + pmet_HMR_6788 [cytosol] -> N-methyltyramine [cytosol] + SAH [cytosol]
   Genes: COMT

39. (No2)
   0.00028058 prot_Q8WZ04 [extracellular] + pmet_HMR_6788 [cytosol] -> N-methyltyramine [cytosol] + SAH [cytosol]
   Genes: LRRC51

40. (arm)
   H2O + O2 + tyramine -> pmet_HMR_6789  (cytosol)
   Genes: MAOB or AOC3 or MAOA

41. (No1)
   5.2411e-05 prot_P27338 [extracellular] + pmet_HMR_6789 [cytosol] -> 4-hydroxyphenylacetaldehyde [cytosol] + H2O2 [cytosol] + NH3 [cytosol]
   Genes: MAOB

42. (arm)
   4-hydroxyphenylacetaldehyde + H2O + NAD+ -> pmet_HMR_6790  (cytosol)
   Genes: ALDH3B1 or ALDH3A1

43. (No1)
   6.132e-06 prot_P43353 [extracellular] + pmet_HMR_6790 [cytosol] -> 4-hydroxyphenylacetate [cytosol] + H+ [cytosol] + NADH [cytosol]
   Genes: ALDH3B1

44. (No2)
   6.132e-06 prot_P30838 [extracellular] + pmet_HMR_6790 [cytosol] -> 4-hydroxyphenylacetate [cytosol] + H+ [cytosol] + NADH [cytosol]
   Genes: ALDH3A1

45. (arm)
   4-hydroxyphenylacetaldehyde + H2O + NADP+ -> pmet_HMR_6791  (cytosol)
   Genes: ALDH3B1 or ALDH3A1

46. (No1)
   7.1592e-06 prot_P43353 [extracellular] + pmet_HMR_6791 [cytosol] -> 4-hydroxyphenylacetate [cytosol] + H+ [cytosol] + NADPH [cytosol]
   Genes: ALDH3B1

47. (No2)
   7.1592e-06 prot_P30838 [extracellular] + pmet_HMR_6791 [cytosol] -> 4-hydroxyphenylacetate [cytosol] + H+ [cytosol] + NADPH [cytosol]
   Genes: ALDH3A1

48. (No2)
   2.5253e-06 prot_Q16853 [extracellular] + pmet_HMR_6789 [cytosol] -> 4-hydroxyphenylacetaldehyde [cytosol] + H2O2 [cytosol] + NH3 [cytosol]
   Genes: AOC3

49. (No3)
   5.2411e-05 prot_P21397 [extracellular] + pmet_HMR_6789 [cytosol] -> 4-hydroxyphenylacetaldehyde [cytosol] + H2O2 [cytosol] + NH3 [cytosol]
   Genes: MAOA

50. (arm)
   O2 + tryptophan -> pmet_HMR_4214  (cytosol)
   Genes: IDO1 or TDO2 or IDO2

51. (No1)
   pmet_HMR_4214 [cytosol] + 9.5785e-05 prot_P14902 [extracellular] -> L-formylkynurenine [cytosol]
   Genes: IDO1

52. (No1)
   H2O [cytosol] + L-formylkynurenine [cytosol] + 1.0522e-05 prot_Q63HM1 [extracellular] -> formate [cytosol] + kynurenine [cytosol]
   Genes: AFMID

53. (No2)
   pmet_HMR_4214 [cytosol] + 7.8468e-06 prot_P48775 [extracellular] -> L-formylkynurenine [cytosol]
   Genes: TDO2

54. (No3)
   pmet_HMR_4214 [cytosol] + 2.1204e-05 prot_Q6ZQW0 [extracellular] -> L-formylkynurenine [cytosol]
   Genes: IDO2

55. (No1)
   glutaryl-CoA [mitochondria] + ubiquinone [mitochondria] + 2.1044e-05 prot_Q92947 [extracellular] -> CO2 [mitochondria] + crotonyl-CoA [mitochondria] + ubiquinol [mitochondria]
   Genes: GCDH

56. (No1)
   FAD [mitochondria] + glutaryl-CoA [mitochondria] + 2.1044e-05 prot_Q92947 [extracellular] -> CO2 [mitochondria] + crotonyl-CoA [mitochondria] + FADH2 [mitochondria]
   Genes: GCDH

57. (No1)
   tryptophan [cytosol] + 0.00011201 prot_P20711 [extracellular] -> CO2 [cytosol] + tryptamine [cytosol]
   Genes: DDC

58. (arm)
   H2O + O2 + tryptamine -> pmet_HMR_6713  (cytosol)
   Genes: MAOB or MAOA

59. (No1)
   7.9365e-05 prot_P27338 [extracellular] + pmet_HMR_6713 [cytosol] -> H2O2 [cytosol] + indole-3-acetaldehyde [cytosol] + NH3 [cytosol]
   Genes: MAOB

60. (arm)
   H2O + indole-3-acetaldehyde + NAD+ -> pmet_HMR_6714  (cytosol)
   Genes: ALDH3A2 or ALDH2 or ALDH1B1 or ALDH9A1 or ALDH7A1

61. (No1)
   2.4582e-05 prot_P51648 [extracellular] + pmet_HMR_6714 [cytosol] -> H+ [cytosol] + indoleacetate [cytosol] + NADH [cytosol]
   Genes: ALDH3A2

62. (arm)
   indoleacetate + SAM -> pmet_HMR_6715  (cytosol)
   Genes: COMT or LRRC51

63. (No1)
   pmet_HMR_6715 [cytosol] + 0.00028058 prot_P21964 [extracellular] -> methyl-indole-3-acetate [cytosol] + SAH [cytosol]
   Genes: COMT

64. (No2)
   pmet_HMR_6715 [cytosol] + 0.00028058 prot_Q8WZ04 [extracellular] -> methyl-indole-3-acetate [cytosol] + SAH [cytosol]
   Genes: LRRC51

65. (No2)
   2.4582e-05 prot_P05091 [extracellular] + pmet_HMR_6714 [cytosol] -> H+ [cytosol] + indoleacetate [cytosol] + NADH [cytosol]
   Genes: ALDH2

66. (No3)
   2.4582e-05 prot_P30837 [extracellular] + pmet_HMR_6714 [cytosol] -> H+ [cytosol] + indoleacetate [cytosol] + NADH [cytosol]
   Genes: ALDH1B1

67. (No4)
   2.4582e-05 prot_P49189 [extracellular] + pmet_HMR_6714 [cytosol] -> H+ [cytosol] + indoleacetate [cytosol] + NADH [cytosol]
   Genes: ALDH9A1

68. (No5)
   2.4582e-05 prot_P49419 [extracellular] + pmet_HMR_6714 [cytosol] -> H+ [cytosol] + indoleacetate [cytosol] + NADH [cytosol]
   Genes: ALDH7A1

69. (No2)
   7.9365e-05 prot_P21397 [extracellular] + pmet_HMR_6713 [cytosol] -> H2O2 [cytosol] + indole-3-acetaldehyde [cytosol] + NH3 [cytosol]
   Genes: MAOA

70. (arm)
   5-hydroxy-L-tryptophan + O2 -> pmet_HMR_6716  (cytosol)
   Genes: IDO1 or IDO2

71. (No1)
   9.5785e-05 prot_P14902 [extracellular] + pmet_HMR_6716 [cytosol] -> 5-hydroxy-N-formylkynurenine [cytosol]
   Genes: IDO1

72. (No1)
   5-hydroxy-N-formylkynurenine [cytosol] + H2O [cytosol] + 1.0522e-05 prot_Q63HM1 [extracellular] -> 5-hydroxykynurenine [cytosol] + formate [cytosol]
   Genes: AFMID

73. (No1)
   5-hydroxykynurenine [cytosol] + 0.00011201 prot_P20711 [extracellular] -> 5-hydroxykynurenamine [cytosol] + CO2 [cytosol]
   Genes: DDC

74. (arm)
   5-hydroxykynurenamine + O2 -> pmet_HMR_6719  (cytosol)
   Genes: MAOB or MAOA

75. (No1)
   5.144e-05 prot_P27338 [extracellular] + pmet_HMR_6719 [cytosol] -> 4,6-dihydroxyquinoline [cytosol] + H2O2 [cytosol] + NH3 [cytosol]
   Genes: MAOB

76. (No2)
   5.144e-05 prot_P21397 [extracellular] + pmet_HMR_6719 [cytosol] -> 4,6-dihydroxyquinoline [cytosol] + H2O2 [cytosol] + NH3 [cytosol]
   Genes: MAOA

77. (No2)
   2.1204e-05 prot_Q6ZQW0 [extracellular] + pmet_HMR_6716 [cytosol] -> 5-hydroxy-N-formylkynurenine [cytosol]
   Genes: IDO2

78. (arm)
   L-dopa + SAM -> pmet_HMR_6730  (cytosol)
   Genes: COMT or LRRC51

79. (No1)
   0.00028058 prot_P21964 [extracellular] + pmet_HMR_6730 [cytosol] -> 3-O-methyldopa [cytosol] + SAH [cytosol]
   Genes: COMT

80. (No2)
   0.00028058 prot_Q8WZ04 [extracellular] + pmet_HMR_6730 [cytosol] -> 3-O-methyldopa [cytosol] + SAH [cytosol]
   Genes: LRRC51

81. (No1)
   L-dopa [cytosol] + 0.0039683 prot_P20711 [extracellular] -> CO2 [cytosol] + dopamine [cytosol]
   Genes: DDC

82. (reversible)
   acetaldehyde + dopamine -> H2O + salsolinol  (cytosol)

83. HMR_6734
   H2O + salsolinol -> acetaldehyde + dopamine  (cytosol)

84. (reversible)
   dopamine + pyruvate -> H2O + salsolinol-1-carboxylate  (cytosol)

85. HMR_6738
   H2O + salsolinol-1-carboxylate -> dopamine + pyruvate  (cytosol)

86. (arm)
   dopamine + H2O + O2 -> pmet_HMR_6758  (cytosol)
   Genes: MAOB or AOC3 or MAOA

87. (No1)
   0.0011156 prot_P27338 [extracellular] + pmet_HMR_6758 [cytosol] -> 3,4-dihydroxyphenylacetaldehyde [cytosol] + H2O2 [cytosol] + NH3 [cytosol]
   Genes: MAOB

88. (arm)
   3,4-dihydroxyphenylacetaldehyde + H2O + NAD+ -> pmet_HMR_6760  (cytosol)
   Genes: ALDH3B1 or ALDH3A1

89. (No1)
   6.132e-06 prot_P43353 [extracellular] + pmet_HMR_6760 [cytosol] -> 3,4-dihydroxyphenylacetate [cytosol] + H+ [cytosol] + NADH [cytosol]
   Genes: ALDH3B1

90. (arm)
   3,4-dihydroxyphenylacetate + SAM -> pmet_HMR_6762  (cytosol)
   Genes: COMT or LRRC51

91. (No1)
   0.00028058 prot_P21964 [extracellular] + pmet_HMR_6762 [cytosol] -> homovanillate [cytosol] + SAH [cytosol]
   Genes: COMT

92. (No2)
   0.00028058 prot_Q8WZ04 [extracellular] + pmet_HMR_6762 [cytosol] -> homovanillate [cytosol] + SAH [cytosol]
   Genes: LRRC51

93. (No2)
   6.132e-06 prot_P30838 [extracellular] + pmet_HMR_6760 [cytosol] -> 3,4-dihydroxyphenylacetate [cytosol] + H+ [cytosol] + NADH [cytosol]
   Genes: ALDH3A1

94. (arm)
   3,4-dihydroxyphenylacetaldehyde + H2O + NADP+ -> pmet_HMR_6761  (cytosol)
   Genes: ALDH3B1 or ALDH3A1

95. (No1)
   7.1592e-06 prot_P43353 [extracellular] + pmet_HMR_6761 [cytosol] -> 3,4-dihydroxyphenylacetate [cytosol] + H+ [cytosol] + NADPH [cytosol]
   Genes: ALDH3B1

96. (No2)
   7.1592e-06 prot_P30838 [extracellular] + pmet_HMR_6761 [cytosol] -> 3,4-dihydroxyphenylacetate [cytosol] + H+ [cytosol] + NADPH [cytosol]
   Genes: ALDH3A1

97. (No2)
   0.0005144 prot_Q16853 [extracellular] + pmet_HMR_6758 [cytosol] -> 3,4-dihydroxyphenylacetaldehyde [cytosol] + H2O2 [cytosol] + NH3 [cytosol]
   Genes: AOC3

98. (No3)
   0.0011156 prot_P21397 [extracellular] + pmet_HMR_6758 [cytosol] -> 3,4-dihydroxyphenylacetaldehyde [cytosol] + H2O2 [cytosol] + NH3 [cytosol]
   Genes: MAOA

99. (arm)
   dopamine + SAM -> pmet_HMR_6763  (cytosol)
   Genes: COMT or LRRC51

100. (No1)
   0.001462 prot_P21964 [extracellular] + pmet_HMR_6763 [cytosol] -> 3-methoxytyramine [cytosol] + SAH [cytosol]
   Genes: COMT

101. (arm)
   3-methoxytyramine + H2O + O2 -> pmet_HMR_6764  (cytosol)
   Genes: MAOB or MAOA

102. (No1)
   5.144e-05 prot_P27338 [extracellular] + pmet_HMR_6764 [cytosol] -> 3-methoxy-4-hydroxyphenylacetaldehyde [cytosol] + H2O2 [cytosol] + NH3 [cytosol]
   Genes: MAOB

103. (arm)
   3-methoxy-4-hydroxyphenylacetaldehyde + H2O + NAD+ -> pmet_HMR_6766  (cytosol)
   Genes: ALDH3B1 or ALDH3A1

104. (No1)
   6.132e-06 prot_P43353 [extracellular] + pmet_HMR_6766 [cytosol] -> H+ [cytosol] + homovanillate [cytosol] + NADH [cytosol]
   Genes: ALDH3B1

105. (No2)
   6.132e-06 prot_P30838 [extracellular] + pmet_HMR_6766 [cytosol] -> H+ [cytosol] + homovanillate [cytosol] + NADH [cytosol]
   Genes: ALDH3A1

106. (arm)
   3-methoxy-4-hydroxyphenylacetaldehyde + H2O + NADP+ -> pmet_HMR_6767  (cytosol)
   Genes: ALDH3B1 or ALDH3A1

107. (No1)
   7.1592e-06 prot_P43353 [extracellular] + pmet_HMR_6767 [cytosol] -> H+ [cytosol] + homovanillate [cytosol] + NADPH [cytosol]
   Genes: ALDH3B1

108. (No2)
   7.1592e-06 prot_P30838 [extracellular] + pmet_HMR_6767 [cytosol] -> H+ [cytosol] + homovanillate [cytosol] + NADPH [cytosol]
   Genes: ALDH3A1

109. (No2)
   5.144e-05 prot_P21397 [extracellular] + pmet_HMR_6764 [cytosol] -> 3-methoxy-4-hydroxyphenylacetaldehyde [cytosol] + H2O2 [cytosol] + NH3 [cytosol]
   Genes: MAOA

110. (No2)
   0.001462 prot_Q8WZ04 [extracellular] + pmet_HMR_6763 [cytosol] -> 3-methoxytyramine [cytosol] + SAH [cytosol]
   Genes: LRRC51

111. (No1)
   dopamine [cytosol] + H2O2 [cytosol] + 2.9026e-07 prot_P30041 [extracellular] -> dopamine-O-quinone [cytosol] + 2 H2O [cytosol]
   Genes: PRDX6

112. (reversible) (No1)
   dopamine-O-quinone [cytosol] + 2 H2O [cytosol] + 1.3275e-08 prot_P30041 [extracellular] -> dopamine [cytosol] + H2O2 [cytosol]
   Genes: PRDX6

113. (reversible) (No1)
   dopamine-O-quinone [cytosol] + H2O2 [cytosol] + 2.9026e-07 prot_P30041 [extracellular] -> dopaminochrome [cytosol] + 2 H+ [cytosol] + H2O [cytosol]
   Genes: PRDX6

114. (No1)
   dopaminochrome [cytosol] + 2 H+ [cytosol] + H2O [cytosol] + 1.3275e-08 prot_P30041 [extracellular] -> dopamine-O-quinone [cytosol] + H2O2 [cytosol]
   Genes: PRDX6

115. (reversible) (arm)
   dopaminochrome + GSH -> pmet_HMR_6815_REV  (cytosol)
   Genes: MGST1 or GSTO2 or MGST2 or GSTZ1 or GSTM1 or GSTM3 or MGST3 or GSTO1 or GSTM4 or GSTA4 or GSTT1 or GSTK1 or GSTM2 or GSTA1 or GSTA2

116. (reversible) (No1)
   2.0276e-07 prot_P10620 [extracellular] + pmet_HMR_6815_REV [cytosol] -> 5-S-glutathionyl-aminochrome reduced [cytosol]
   Genes: MGST1

117. (arm)
   5-S-glutathionyl-aminochrome reduced -> pmet_HMR_6815  (cytosol)
   Genes: MGST1 or GSTO2 or MGST2 or GSTZ1 or GSTM1 or GSTM3 or MGST3 or GSTO1 or GSTM4 or GSTA4 or GSTT1 or GSTK1 or GSTM2 or GSTA1 or GSTA2

118. (No1)
   pmet_HMR_6815 [cytosol] + 2.8935e-08 prot_P10620 [extracellular] -> dopaminochrome [cytosol] + GSH [cytosol]
   Genes: MGST1

119. (No2)
   pmet_HMR_6815 [cytosol] + 2.8935e-08 prot_Q9H4Y5 [extracellular] -> dopaminochrome [cytosol] + GSH [cytosol]
   Genes: GSTO2

120. (No3)
   pmet_HMR_6815 [cytosol] + 2.8935e-08 prot_Q99735 [extracellular] -> dopaminochrome [cytosol] + GSH [cytosol]
   Genes: MGST2

121. (No4)
   2.8935e-08 prot_O43708 [extracellular] + pmet_HMR_6815 [cytosol] -> dopaminochrome [cytosol] + GSH [cytosol]
   Genes: GSTZ1

122. (No5)
   pmet_HMR_6815 [cytosol] + 2.8935e-08 prot_P09488 [extracellular] -> dopaminochrome [cytosol] + GSH [cytosol]
   Genes: GSTM1

123. (No6)
   pmet_HMR_6815 [cytosol] + 2.8935e-08 prot_P21266 [extracellular] -> dopaminochrome [cytosol] + GSH [cytosol]
   Genes: GSTM3

124. (No7)
   pmet_HMR_6815 [cytosol] + 2.8935e-08 prot_O14880 [extracellular] -> dopaminochrome [cytosol] + GSH [cytosol]
   Genes: MGST3

125. (No8)
   pmet_HMR_6815 [cytosol] + 2.8935e-08 prot_P78417 [extracellular] -> dopaminochrome [cytosol] + GSH [cytosol]
   Genes: GSTO1

126. (No9)
   pmet_HMR_6815 [cytosol] + 2.8935e-08 prot_Q03013 [extracellular] -> dopaminochrome [cytosol] + GSH [cytosol]
   Genes: GSTM4

127. (No10)
   pmet_HMR_6815 [cytosol] + 2.8935e-08 prot_O15217 [extracellular] -> dopaminochrome [cytosol] + GSH [cytosol]
   Genes: GSTA4

128. (No11)
   pmet_HMR_6815 [cytosol] + 2.8935e-08 prot_Q9Y2Q3 [extracellular] -> dopaminochrome [cytosol] + GSH [cytosol]
   Genes: GSTK1

129. (No12)
   pmet_HMR_6815 [cytosol] + 2.8935e-08 prot_P28161 [extracellular] -> dopaminochrome [cytosol] + GSH [cytosol]
   Genes: GSTM2

130. (No13)
   pmet_HMR_6815 [cytosol] + 2.8935e-08 prot_P08263 [extracellular] -> dopaminochrome [cytosol] + GSH [cytosol]
   Genes: GSTA1

131. (No14)
   pmet_HMR_6815 [cytosol] + 2.8935e-08 prot_P09210 [extracellular] -> dopaminochrome [cytosol] + GSH [cytosol]
   Genes: GSTA2

132. (reversible) (No2)
   2.0276e-07 prot_Q9H4Y5 [extracellular] + pmet_HMR_6815_REV [cytosol] -> 5-S-glutathionyl-aminochrome reduced [cytosol]
   Genes: GSTO2

133. (reversible) (No3)
   2.0276e-07 prot_Q99735 [extracellular] + pmet_HMR_6815_REV [cytosol] -> 5-S-glutathionyl-aminochrome reduced [cytosol]
   Genes: MGST2

134. (reversible) (No4)
   2.0276e-07 prot_O43708 [extracellular] + pmet_HMR_6815_REV [cytosol] -> 5-S-glutathionyl-aminochrome reduced [cytosol]
   Genes: GSTZ1

135. (reversible) (No5)
   2.0276e-07 prot_P09488 [extracellular] + pmet_HMR_6815_REV [cytosol] -> 5-S-glutathionyl-aminochrome reduced [cytosol]
   Genes: GSTM1

136. (reversible) (No6)
   2.0276e-07 prot_P21266 [extracellular] + pmet_HMR_6815_REV [cytosol] -> 5-S-glutathionyl-aminochrome reduced [cytosol]
   Genes: GSTM3

137. (reversible) (No7)
   2.0276e-07 prot_O14880 [extracellular] + pmet_HMR_6815_REV [cytosol] -> 5-S-glutathionyl-aminochrome reduced [cytosol]
   Genes: MGST3

138. (reversible) (No8)
   2.0276e-07 prot_P78417 [extracellular] + pmet_HMR_6815_REV [cytosol] -> 5-S-glutathionyl-aminochrome reduced [cytosol]
   Genes: GSTO1

139. (reversible) (No9)
   2.0276e-07 prot_Q03013 [extracellular] + pmet_HMR_6815_REV [cytosol] -> 5-S-glutathionyl-aminochrome reduced [cytosol]
   Genes: GSTM4

140. (reversible) (No10)
   2.0276e-07 prot_O15217 [extracellular] + pmet_HMR_6815_REV [cytosol] -> 5-S-glutathionyl-aminochrome reduced [cytosol]
   Genes: GSTA4

141. (reversible) (No11)
   2.0276e-07 prot_Q9Y2Q3 [extracellular] + pmet_HMR_6815_REV [cytosol] -> 5-S-glutathionyl-aminochrome reduced [cytosol]
   Genes: GSTK1

142. (reversible) (No12)
   2.0276e-07 prot_P28161 [extracellular] + pmet_HMR_6815_REV [cytosol] -> 5-S-glutathionyl-aminochrome reduced [cytosol]
   Genes: GSTM2